CMP-3-deoxy-D-manno-octulosonate biosynthesis in Rhodanobacter fulvus Jip2

Class: Nucleotide-sugar biosynthesis. Proteins placed by automatic annotation (unreviewed entries).

Sub-pathway: CMP-3-deoxy-D-manno-octulosonate from 3-deoxy-D-manno-octulosonate and CTP
Step 1 of 1: 3-deoxy-manno-octulosonate cytidylyltransferase (EC 2.7.7.38). Genes: kdsB (UU9_11220, I4VNL9)
  3-deoxy-alpha-D-manno-oct-2-ulosonate + CTP = CMP-3-deoxy-beta-D-manno-octulosonate + diphosphate [RHEA:23448]
